One subsystem of EMBL GEMs Tepidibacter thalassicus DSM 15285, a genome-scale metabolic model of Tepidibacter thalassicus DSM 15285: 67 reactions and 9 genes.
The model file names no subsystems; reactions are grouped by the subsystem or pathway that their identifiers have in BiGG, VMH, KEGG or MetaCyc, so a group may be only a fragment of its pathway.

1. 2-acyl-glycerophospho-ethanolamine acyltransferase (n-C12:0)
   2-Acyl-sn-glycero-3-phosphoethanolamine (n-C12:0) + ATP + Dodecanoate (n-C12:0) → AMP + Phosphatidylethanolamine (didodecanoyl, n-C12:0) + Diphosphate  (cytosol)

2. 2-acyl-glycerophospho-ethanolamine acyltransferase (n-C14:1)
   2-Acyl-sn-glycero-3-phosphoethanolamine (n-C14:1) + ATP + Tetradecenoate (n-C14:1) → AMP + Phosphatidylethanolamine (ditetradec-7-enoyl, n-C14:1) + Diphosphate  (cytosol)

3. 2-acyl-glycerophospho-ethanolamine acyltransferase (n-C16:0), EC 2.3.1.40
   2-Acyl-sn-glycero-3-phosphoethanolamine (n-C16:0) + ATP + Hexadecanoate (n-C16:0) → AMP + Phosphatidylethanolamine (dihexadecanoyl, n-C16:0) + Diphosphate  (cytosol)

4. Glycerophosphodiester phosphodiesterase (Glycerophosphocholine), EC 3.1.4.46
   Sn-Glycero-3-phosphocholine + H2O → Choline + Glycerol 3-phosphate + H+  (cytosol)
   Genes: WP_072725510.1

5. Glycerol-3-phosphate acyltransferase (C12:0), EC 2.3.1.15
   Dodecanoyl-ACP (n-C12:0ACP) + Glycerol 3-phosphate → 1-dodecanoyl-sn-glycerol 3-phosphate + Acyl carrier protein  (cytosol)
   Genes: WP_072723865.1

6. 1-tetradecanoyl-sn-glycerol 3-phosphate O-acyltransferase (n-C12:0), EC 2.3.1.51
   1-dodecanoyl-sn-glycerol 3-phosphate + Dodecanoyl-ACP (n-C12:0ACP) → Acyl carrier protein + 1,2-didodecanoyl-sn-glycerol 3-phosphate  (cytosol)
   Genes: WP_072726318.1

7. CDP-diacylglycerol synthetase (n-C12:0), EC 2.7.7.41
   CTP + H+ + 1,2-didodecanoyl-sn-glycerol 3-phosphate → CDP-1,2-didodecanoylglycerol + Diphosphate  (cytosol)
   Genes: WP_072723039.1 or WP_072723050.1

8. Phosphatidylglycerol synthase (n-C12:0), EC 2.7.8.5
   CDP-1,2-didodecanoylglycerol + Glycerol 3-phosphate → CMP + H+ + Phosphatidylglycerophosphate (didodecanoyl, n-C12:0)  (cytosol)
   Genes: WP_072723062.1

9. Phosphatidylglycerol phosphate phosphatase (n-C14:0), EC 3.1.3.27
   H2O + Phosphatidylglycerophosphate (didodecanoyl, n-C12:0) → Phosphatidylglycerol (didodecanoyl, n-C12:0) + Phosphate  (cytosol)

10. Glycerol-3-phosphate acyltransferase (C14:0), EC 2.3.1.15
   Glycerol 3-phosphate + Myristoyl-ACP (n-C14:0ACP) → 1-tetradecanoyl-sn-glycerol 3-phosphate + Acyl carrier protein  (cytosol)
   Genes: WP_072723865.1

11. 1-tetradecanoyl-sn-glycerol 3-phosphate O-acyltransferase (n-C14:0), EC 2.3.1.51
   1-tetradecanoyl-sn-glycerol 3-phosphate + Myristoyl-ACP (n-C14:0ACP) → Acyl carrier protein + 1,2-ditetradecanoyl-sn-glycerol 3-phosphate  (cytosol)
   Genes: WP_072726318.1

12. CDP-diacylglycerol synthetase (n-C14:0), EC 2.7.7.41
   CTP + H+ + 1,2-ditetradecanoyl-sn-glycerol 3-phosphate → CDP-1,2-ditetradecanoylglycerol + Diphosphate  (cytosol)
   Genes: WP_072723039.1 or WP_072723050.1

13. Phosphatidylglycerol synthase (n-C14:0)
   CDP-1,2-ditetradecanoylglycerol + Glycerol 3-phosphate → CMP + H+ + Phosphatidylglycerophosphate (ditetradecanoyl, n-C14:0)  (cytosol)
   Genes: WP_072723062.1

14. Phosphatidylglycerol phosphate phosphatase (n-C14:0)
   H2O + Phosphatidylglycerophosphate (ditetradecanoyl, n-C14:0) → Phosphatidylglycerol (ditetradecanoyl, n-C14:0) + Phosphate  (cytosol)

15. Glycerol-3-phosphate acyltransferase (C16:0), EC 2.3.1.15
   Glycerol 3-phosphate + Palmitoyl-ACP (n-C16:0ACP) → 1-hexadecanoyl-sn-glycerol 3-phosphate + Acyl carrier protein  (cytosol)
   Genes: WP_072723865.1

16. 1-hexadecanoyl-sn-glycerol 3-phosphate O-acyltransferase (n-C16:0), EC 2.3.1.51
   1-hexadecanoyl-sn-glycerol 3-phosphate + Palmitoyl-ACP (n-C16:0ACP) → Acyl carrier protein + 1,2-dihexadecanoyl-sn-glycerol 3-phosphate  (cytosol)
   Genes: WP_072726318.1

17. Phosphatidate phosphatase (n-C16:0), EC 3.1.3.4
   H2O + 1,2-dihexadecanoyl-sn-glycerol 3-phosphate → 1,2-Diacyl-sn-glycerol (dihexadecanoyl, n-C16:0) + Phosphate  (cytosol)

18. Diacylglycerol kinase (n-C16:0), EC 2.7.1.107
   1,2-Diacyl-sn-glycerol (dihexadecanoyl, n-C16:0) + ATP → ADP + H+ + 1,2-dihexadecanoyl-sn-glycerol 3-phosphate  (cytosol)
   Genes: WP_072722948.1

19. Glycerol-3-phosphate acyltransferase (C16:1), EC 2.3.1.15
   Glycerol 3-phosphate + Cis-hexadec-9-enoyl-[acyl-carrier protein] (n-C16:1) → 1-hexadec-9-enoyl-sn-glycerol 3-phosphate + Acyl carrier protein  (cytosol)
   Genes: WP_072723865.1

20. 1-hexadec-7-enoyl-sn-glycerol 3-phosphate O-acyltransferase (n-C16:1), EC 2.3.1.51
   1-hexadec-9-enoyl-sn-glycerol 3-phosphate + Cis-hexadec-9-enoyl-[acyl-carrier protein] (n-C16:1) → Acyl carrier protein + 1,2-dihexadec-9-enoyl-sn-glycerol 3-phosphate  (cytosol)
   Genes: WP_072726318.1

21. CDP-diacylglycerol synthetase (n-C16:1), EC 2.7.7.41
   CTP + H+ + 1,2-dihexadec-9-enoyl-sn-glycerol 3-phosphate → CDP-1,2-dihexadec-9-enoylglycerol + Diphosphate  (cytosol)
   Genes: WP_072723039.1 or WP_072723050.1

22. Phosphatidylglycerol synthase (n-C16:1), EC 2.7.8.5
   CDP-1,2-dihexadec-9-enoylglycerol + Glycerol 3-phosphate → CMP + H+ + Phosphatidylglycerophosphate (dihexadec-9-enoyl, n-C16:1)  (cytosol)
   Genes: WP_072723062.1

23. Phosphatidylglycerol phosphate phosphatase (n-C16:1), EC 3.1.3.27
   H2O + Phosphatidylglycerophosphate (dihexadec-9-enoyl, n-C16:1) → Phosphatidylglycerol (dihexadec-9-enoyl, n-C16:1) + Phosphate  (cytosol)

24. Phosphatidate phosphatase (n-C16:1)
   H2O + 1,2-dihexadec-9-enoyl-sn-glycerol 3-phosphate → 1,2-Diacyl-sn-glycerol (dihexadec-9-enoyl, n-C16:1) + Phosphate  (cytosol)

25. Diacylglycerol kinase (n-C16:1)
   1,2-Diacyl-sn-glycerol (dihexadec-9-enoyl, n-C16:1) + ATP → ADP + H+ + 1,2-dihexadec-9-enoyl-sn-glycerol 3-phosphate  (cytosol)
   Genes: WP_072722948.1

26. Glycerol-3-phosphate acyltransferase (C18:0), EC 2.3.1.15
   Glycerol 3-phosphate + Octadecanoyl-ACP (n-C18:0ACP) → 1-octadecanoyl-sn-glycerol 3-phosphate + Acyl carrier protein  (cytosol)
   Genes: WP_072723865.1

27. 1-octadecanoyl-sn-glycerol 3-phosphate O-acyltransferase (n-C18:0), EC 2.3.1.51
   1-octadecanoyl-sn-glycerol 3-phosphate + Octadecanoyl-ACP (n-C18:0ACP) → Acyl carrier protein + 1,2-dioctadecanoyl-sn-glycerol 3-phosphate  (cytosol)
   Genes: WP_072726318.1

28. CDP-diacylglycerol synthetase (n-C18:0), EC 2.7.7.41
   CTP + H+ + 1,2-dioctadecanoyl-sn-glycerol 3-phosphate → CDP-1,2-dioctadecanoylglycerol + Diphosphate  (cytosol)
   Genes: WP_072723039.1 or WP_072723050.1

29. Phosphatidylserine syntase (n-C18:0), EC 2.7.8.8
   CDP-1,2-dioctadecanoylglycerol + L-Serine → CMP + H+ + Phosphatidylserine (dioctadecanoyl, n-C18:0)  (cytosol)

30. Phosphatidylserine decarboxylase (n-C18:0), EC 4.1.1.65
   H+ + Phosphatidylserine (dioctadecanoyl, n-C18:0) → CO2 + Phosphatidylethanolamine (dioctadecanoyl, n-C18:0)  (cytosol)

31. Glycerol-3-phosphate acyltransferase (C18:1), EC 2.3.1.15
   Glycerol 3-phosphate + Cis-octadec-11-enoyl-[acyl-carrier protein] (n-C18:1) → 1-octadec-11-enoyl-sn-glycerol 3-phosphate + Acyl carrier protein  (cytosol)
   Genes: WP_072723865.1

32. 1-octadec-7-enoyl-sn-glycerol 3-phosphate O-acyltransferase (n-C18:1), EC 2.3.1.51
   1-octadec-11-enoyl-sn-glycerol 3-phosphate + Cis-octadec-11-enoyl-[acyl-carrier protein] (n-C18:1) → Acyl carrier protein + 1,2-dioctadec-11-enoyl-sn-glycerol 3-phosphate  (cytosol)
   Genes: WP_072726318.1

33. CDP-diacylglycerol synthetase (n-C18:1), EC 2.7.7.41
   CTP + H+ + 1,2-dioctadec-11-enoyl-sn-glycerol 3-phosphate → CDP-1,2-dioctadec-11-enoylglycerol + Diphosphate  (cytosol)
   Genes: WP_072723039.1 or WP_072723050.1

34. Phosphatidylglycerol synthase (n-C18:1), EC 2.7.8.5
   CDP-1,2-dioctadec-11-enoylglycerol + Glycerol 3-phosphate → CMP + H+ + Phosphatidylglycerophosphate (dioctadec-11-enoyl, n-C18:1)  (cytosol)
   Genes: WP_072723062.1

35. Phosphatidylglycerol phosphate phosphatase (n-C18:1), EC 3.1.3.27
   H2O + Phosphatidylglycerophosphate (dioctadec-11-enoyl, n-C18:1) → Phosphatidylglycerol (dioctadec-11-enoyl, n-C18:1) + Phosphate  (cytosol)

36. Glycerol-3-phosphate dehydrogenase (NAD), EC 1.1.1.94
   Glycerol 3-phosphate + NAD+ ⇌ Dihydroxyacetone phosphate + H+ + NADH  (cytosol)
   Genes: WP_072724007.1 or WP_072725575.1

37. Glycerophosphodiester phosphodiesterase (Glycerophosphocholine), EC 3.1.4.46
   Sn-Glycero-3-phosphocholine + H2O → Choline + Glycerol 3-phosphate + H+  (periplasm)
   Genes: WP_072725510.1

38. Glycerophosphodiester phosphodiesterase (Glycerophosphoethanolamine), EC 3.1.4.46
   Sn-Glycero-3-phosphoethanolamine + H2O → Ethanolamine + Glycerol 3-phosphate + H+  (periplasm)
   Genes: WP_072725510.1

39. Glycerophosphodiester phosphodiesterase (Glycerophosphoserine), EC 3.1.4.46
   Glycerophosphoserine + H2O → Glycerol 3-phosphate + H+ + L-Serine  (cytosol)
   Genes: WP_072725510.1

40. Glycerophosphodiester phosphodiesterase (Glycerophosphoserine), EC 3.1.4.46
   Glycerophosphoserine + H2O → Glycerol 3-phosphate + H+ + L-Serine  (periplasm)
   Genes: WP_072725510.1

41. Glycerophosphodiester phosphodiesterase (Glycerophosphoglycerol), EC 3.1.4.46
   Glycerophosphoglycerol + H2O → Glycerol + Glycerol 3-phosphate + H+  (periplasm)
   Genes: WP_072725510.1

42. Cardiolipin synthase (periplasmic, n-C12:0)
   2 Phosphatidylglycerol (didodecanoyl, n-C12:0) ⇌ Cardiolipin (tetradodecanoyl, n-C12:0) + Glycerol  (periplasm)

43. Cardiolipin hydrolase (periplasm, n-C12:0)
   Cardiolipin (tetradodecanoyl, n-C12:0) + H2O → H+ + 1,2-didodecanoyl-sn-glycerol 3-phosphate + Phosphatidylglycerol (didodecanoyl, n-C12:0)  (periplasm)

44. Phospholipase A2 (phosphatidate, n-C12:0) (periplasm), EC 3.1.1.4
   H2O + 1,2-didodecanoyl-sn-glycerol 3-phosphate → 1-dodecanoyl-sn-glycerol 3-phosphate + Dodecanoate (n-C12:0) + H+  (periplasm)

45. Lysophospholipase L1 (2-acylglycerophosphotidate, n-C12:0) (periplasm), EC 3.1.1.5
   1-dodecanoyl-sn-glycerol 3-phosphate + H2O → Dodecanoate (n-C12:0) + Glycerol 3-phosphate + H+  (periplasm)

46. Glycerophosphodiester phosphodiesterase (Glycerophosphoinositol), EC 3.1.4.44
   Sn-Glycero-3-phospho-1-inositol + H2O → Glycerol 3-phosphate + H+ + Myo-Inositol  (cytosol)
   Genes: WP_072725510.1

47. Glycerophosphodiester phosphodiesterase (Glycerophosphoinositol), EC 3.1.4.44
   Sn-Glycero-3-phospho-1-inositol + H2O → Glycerol 3-phosphate + H+ + Myo-Inositol  (periplasm)
   Genes: WP_072725510.1

48. Lysophospholipase L2 (2-acylglycerophosphoethanolamine, n-C18:0), EC 3.1.1.5
   2-Acyl-sn-glycero-3-phosphoethanolamine (n-C18:0) + H2O → Sn-Glycero-3-phosphoethanolamine + H+ + Octadecanoate (n-C18:0)  (cytosol)

49. Glycerophosphodiester phosphodiesterase (Glycerophosphoethanolamine), EC 3.1.4.46
   Sn-Glycero-3-phosphoethanolamine + H2O → Ethanolamine + Glycerol 3-phosphate + H+  (cytosol)
   Genes: WP_072725510.1

50. Lysophospholipase L2 (2-acylglycerophosphoglycerol, n-C14:0)
   2-Acyl-sn-glycero-3-phosphoglycerol (n-C14:0) + H2O → Glycerophosphoglycerol + H+ + Tetradecanoate (n-C14:0)  (cytosol)

51. Glycerophosphodiester phosphodiesterase (Glycerophosphoglycerol), EC 3.1.4.46
   Glycerophosphoglycerol + H2O → Glycerol + Glycerol 3-phosphate + H+  (cytosol)
   Genes: WP_072725510.1

52. 2-acyl-glycerophospho-ethanolamine acyltransferase (n-C14:0)
   2-Acyl-sn-glycero-3-phosphoethanolamine (n-C14:0) + ATP + Tetradecanoate (n-C14:0) → AMP + Phosphatidylethanolamine (ditetradecanoyl, n-C14:0) + Diphosphate  (cytosol)

53. Lysophospholipase L2 (2-acylglycerophosphoglycerol, n-C16:1)
   2-Acyl-sn-glycero-3-phosphoglycerol (n-C16:1) + H2O → Glycerophosphoglycerol + H+ + Hexadecenoate (n-C16:1)  (cytosol)

54. Lysophospholipase L2 (2-acylglycerophosphoglycerol, n-C18:1)
   2-Acyl-sn-glycero-3-phosphoglycerol (n-C18:1) + H2O → Glycerophosphoglycerol + H+ + Octadecenoate (n-C18:1)  (cytosol)

55. 2-acyl-glycerophospho-ethanolamine acyltransferase (n-C18:1)
   2-Acyl-sn-glycero-3-phosphoethanolamine (n-C18:1) + ATP + Octadecenoate (n-C18:1) → AMP + Phosphatidylethanolamine (dioctadec-11-enoyl, n-C18:1) + Diphosphate  (cytosol)

56. Phospholipase A1 (phosphatidylethanolamine, n-C12:0) (periplasm)
   H2O + Phosphatidylethanolamine (didodecanoyl, n-C12:0) → 2-Acyl-sn-glycero-3-phosphoethanolamine (n-C12:0) + Dodecanoate (n-C12:0) + H+  (periplasm)

57. Phospholipase A1 (phosphatidylethanolamine, n-C14:0) (periplasm)
   H2O + Phosphatidylethanolamine (ditetradecanoyl, n-C14:0) → 2-Acyl-sn-glycero-3-phosphoethanolamine (n-C14:0) + H+ + Tetradecanoate (n-C14:0)  (periplasm)

58. Phospholipase A1 (phosphatidylethanolamine, n-C14:1) (periplasm)
   H2O + Phosphatidylethanolamine (ditetradec-7-enoyl, n-C14:1) → 2-Acyl-sn-glycero-3-phosphoethanolamine (n-C14:1) + H+ + Tetradecenoate (n-C14:1)  (periplasm)

59. Phospholipase A1 (phosphatidylethanolamine, n-C16:0) (periplasm), EC 3.1.1.32
   H2O + Phosphatidylethanolamine (dihexadecanoyl, n-C16:0) → 2-Acyl-sn-glycero-3-phosphoethanolamine (n-C16:0) + H+ + Hexadecanoate (n-C16:0)  (periplasm)

60. Phospholipase A1 (phosphatidylethanolamine, n-C18:0) (periplasm), EC 3.1.1.32
   H2O + Phosphatidylethanolamine (dioctadecanoyl, n-C18:0) → 2-Acyl-sn-glycero-3-phosphoethanolamine (n-C18:0) + H+ + Octadecanoate (n-C18:0)  (periplasm)

61. Phospholipase A1 (phosphatidylethanolamine, n-C18:1) (periplasm)
   H2O + Phosphatidylethanolamine (dioctadec-11-enoyl, n-C18:1) → 2-Acyl-sn-glycero-3-phosphoethanolamine (n-C18:1) + H+ + Octadecenoate (n-C18:1)  (periplasm)

62. Phospholipase A1 (phosphatidylglycerol, n-C14:0) (periplasm)
   H2O + Phosphatidylglycerol (ditetradecanoyl, n-C14:0) → 2-Acyl-sn-glycero-3-phosphoglycerol (n-C14:0) + H+ + Tetradecanoate (n-C14:0)  (periplasm)

63. Phospholipase A1 (phosphatidylglycerol, n-C16:1) (periplasm)
   H2O + Phosphatidylglycerol (dihexadec-9-enoyl, n-C16:1) → 2-Acyl-sn-glycero-3-phosphoglycerol (n-C16:1) + H+ + Hexadecenoate (n-C16:1)  (periplasm)

64. Phospholipase A1 (phosphatidylglycerol, n-C18:1) (periplasm)
   H2O + Phosphatidylglycerol (dioctadec-11-enoyl, n-C18:1) → 2-Acyl-sn-glycero-3-phosphoglycerol (n-C18:1) + H+ + Octadecenoate (n-C18:1)  (periplasm)

65. Phospholipase A2 (phosphatidate, n-C16:0) (periplasm), EC 3.1.1.4
   H2O + 1,2-dihexadecanoyl-sn-glycerol 3-phosphate → 1-hexadecanoyl-sn-glycerol 3-phosphate + H+ + Hexadecanoate (n-C16:0)  (periplasm)

66. Lysophospholipase L1 (2-acylglycerophosphotidate, n-C16:0) (periplasm), EC 3.1.1.5
   1-hexadecanoyl-sn-glycerol 3-phosphate + H2O → Glycerol 3-phosphate + H+ + Hexadecanoate (n-C16:0)  (periplasm)

67. Sulfite reductase
   5 H+ + 3 NADH + Sulfite → 3 H2O + Hydrogen sulfide + 3 NAD+  (cytosol)

Subsystem: Glycerophospholipid metabolism